Glycerophospholipid metabolism in Marinobacter adhaerens

Class: Membrane lipid metabolism. Proteins placed by automatic annotation (unreviewed entries).

Member: glycerol-3-phosphate dehydrogenase [NAD(P)(+)] (EC 1.1.1.94); glycerol-3-phosphate dehydrogenase (NAD(+)) (EC 1.1.1.8). Genes: gpsA (HLV39_03350, A0A851HSS9)
  sn-glycerol 3-phosphate + NAD(+) = dihydroxyacetone phosphate + NADH + H(+) [RHEA:11092]
  sn-glycerol 3-phosphate + NADP(+) = dihydroxyacetone phosphate + NADPH + H(+) [RHEA:11096]
